EMBL GEMs Paracoccus saliphilus DSM 18447: Pyruvate metabolism
Organism: Paracoccus saliphilus DSM 18447
8 reactions and 12 genes.
The model file names no subsystems; reactions are grouped by the subsystem or pathway that their identifiers have in BiGG, VMH, KEGG or MetaCyc, so a group may be only a fragment of its pathway.

1. Acetyl-CoA synthetase, EC 6.2.1.1
   Acetate + ATP + CoA => Acetyl-CoA + AMP + Diphosphate  (cytosol)
   Genes: WP_076523377.1 or (WP_076525090.1 and WP_076526500.1)

2. Phosphotransacetylase, EC 2.3.1.8
   Acetyl-CoA + Phosphate <=> Acetyl phosphate + CoA  (cytosol)
   Genes: WP_076522514.1

3. D-Lactaldehyde NAD+ oxidoreductase (glutathione-formylating)
   Reduced glutathione + D-Lactaldehyde + NAD+ <=> H+ + (R)-S-Lactoylglutathione + NADH  (cytosol)
   Genes: WP_076522208.1

4. D-lactate dehydrogenase, EC 1.1.1.28
   D-Lactate + NAD+ <=> H+ + NADH + Pyruvate  (cytosol)

5. Pyruvate flavodoxin oxidoreductase, EC 1.2.7.-, 1.2.7.1
   CoA + H+ + Pyruvate + Flavodoxin (oxidized) - obsolete => Acetyl-CoA + CO2 + Flavodoxin (reduced) - obsolete  (cytosol)
   Genes: WP_076525105.1 and WP_076527781.1

6. Oxaloacetate decarboxylase, EC 4.1.1.3
   H+ + Oxaloacetate => CO2 + Pyruvate  (cytosol)
   Genes: WP_076525710.1

7. Alcohol dehydrogenase  reverse rxn  acetaldehyde   ethanol, EC 1.1.1.71
   Acetaldehyde + H+ + NADH => Ethanol + NAD+  (cytosol)
   Genes: WP_076523873.1 or WP_076524333.1 or WP_084203150.1

8. Alcohol dehydrogenase (ethanol), EC 1.1.1.71
   Ethanol + NAD+ <=> Acetaldehyde + H+ + NADH  (cytosol)
   Genes: WP_076522208.1 or WP_076523873.1 or WP_076524333.1 or WP_076528579.1 or WP_084203150.1